# Glyma.20G209700 targets

Organism: Glycine max
Source: PlantRegMap
Method: promoter motif matches that lie in conserved elements or pass the FunTFBS conservation filter

Targets with a functional binding site (FunTFBS) (238):
Glyma.09G034500, Glyma.13G348400, Glyma.17G168300, Glyma.20G039500, Glyma.04G063900, Glyma.06G191900, Glyma.10G139800, Glyma.08G042200, Glyma.07G210000, Glyma.07G257300, Glyma.01G158300, Glyma.06G172700, Glyma.01G239300, Glyma.14G169900, Glyma.13G235100, Glyma.10G205500, Glyma.20G037600, Glyma.12G086800, Glyma.13G102000, Glyma.07G055400, Glyma.10G211600, Glyma.08G087300, Glyma.02G003900, Glyma.19G027500, Glyma.04G116200,
Glyma.19G096800, Glyma.03G250100, Glyma.04G049900, Glyma.11G161000, Glyma.15G180600, Glyma.07G076700, Glyma.10G114300, Glyma.13G270300, Glyma.01G105800, Glyma.13G369800, Glyma.01G038300, Glyma.02G242700, Glyma.03G160500, Glyma.07G235800, Glyma.11G011500, Glyma.07G272500, Glyma.19G096700, Glyma.07G050600, Glyma.06G125300, Glyma.09G204800, Glyma.15G143200, Glyma.16G135100, Glyma.08G092700, Glyma.13G016100, Glyma.20G139000,
Glyma.13G006300, Glyma.12G075200, Glyma.U037900, Glyma.08G209200, Glyma.16G136300, Glyma.15G143300, Glyma.19G123300, Glyma.11G132900, Glyma.13G284500, Glyma.10G139700, Glyma.11G119800, Glyma.16G087900, Glyma.13G021900, Glyma.07G198800, Glyma.11G190200, Glyma.02G181900, Glyma.19G255800, Glyma.04G157400, Glyma.12G164400, Glyma.06G191200, Glyma.03G242900, Glyma.12G219300, Glyma.03G135800, Glyma.01G232400, Glyma.13G011800,
Glyma.07G062800, Glyma.09G038200, Glyma.03G246600, Glyma.02G058500, Glyma.04G238500, Glyma.10G269300, Glyma.20G224500, Glyma.19G247700, Glyma.06G302400, Glyma.10G265000, Glyma.20G007400, Glyma.07G214700, Glyma.04G104900, Glyma.19G154300, Glyma.06G160500, Glyma.18G238900, Glyma.14G121800, Glyma.10G144500, Glyma.07G221300, Glyma.05G248200, Glyma.05G049600, Glyma.13G181700, Glyma.17G213100, Glyma.15G084300, Glyma.02G233900,
Glyma.02G132700, Glyma.20G177200, Glyma.07G235400, Glyma.13G145000, Glyma.18G246600, Glyma.12G133700, Glyma.19G099800, Glyma.09G267100, Glyma.03G080100, Glyma.12G084100, Glyma.02G309300, Glyma.12G225500, Glyma.09G102800, Glyma.11G188200, Glyma.12G052600, Glyma.18G073400, Glyma.14G198600, Glyma.06G015900, Glyma.08G254200, Glyma.05G016000, Glyma.U021900, Glyma.02G159500, Glyma.02G171200, Glyma.13G315900, Glyma.07G187800,
Glyma.11G073800, Glyma.03G153900, Glyma.04G144300, Glyma.03G206200, Glyma.09G185200, Glyma.06G173500, Glyma.08G005400, Glyma.09G035600, Glyma.04G220600, Glyma.17G131800, Glyma.13G290900, Glyma.07G160500, Glyma.09G024900, Glyma.07G130100, Glyma.13G022100, Glyma.19G018800, Glyma.13G319100, Glyma.02G062300, Glyma.12G153700, Glyma.02G203400, Glyma.13G078400, Glyma.13G151500, Glyma.04G244800, Glyma.19G054100, Glyma.09G183600,
Glyma.14G101200, Glyma.17G064100, Glyma.09G126600, Glyma.10G028800, Glyma.14G014200, Glyma.06G235100, Glyma.15G183300, Glyma.08G287800, Glyma.05G132900, Glyma.20G146900, Glyma.20G040100, Glyma.13G017300, Glyma.11G010500, Glyma.16G103600, Glyma.18G289000, Glyma.11G042700, Glyma.13G204200, Glyma.03G079000, Glyma.10G092000, Glyma.01G077000, Glyma.10G165600, Glyma.05G043400, Glyma.06G135700, Glyma.02G265000, Glyma.15G185800,
Glyma.16G019400, Glyma.04G134700, Glyma.15G045400, Glyma.08G078800, Glyma.13G119400, Glyma.12G178800, Glyma.15G156000, Glyma.17G215900, Glyma.12G073100, Glyma.02G036300, Glyma.11G061000, Glyma.14G150600, Glyma.07G169900, Glyma.03G017800, Glyma.20G179900, Glyma.13G011300, Glyma.04G105800, Glyma.17G144500, Glyma.09G137100, Glyma.10G154100, Glyma.17G089300, Glyma.19G132300, Glyma.17G256500, Glyma.03G016500, Glyma.11G094200,
Glyma.01G208800, Glyma.02G221300, Glyma.03G017500, Glyma.03G130000, Glyma.13G365900, Glyma.18G033700, Glyma.09G095500, Glyma.10G124900, Glyma.07G004000, Glyma.04G170900, Glyma.09G010100, Glyma.07G223900, Glyma.09G236500, Glyma.07G144400, Glyma.13G223000, Glyma.13G245000, Glyma.U032400, Glyma.11G104500, Glyma.05G134100, Glyma.01G130200, Glyma.06G172600, Glyma.U029200, Glyma.10G210900, Glyma.05G169900, Glyma.06G086100,
Glyma.12G035800, Glyma.06G104200, Glyma.18G054800, Glyma.06G306000, Glyma.02G131100, Glyma.13G024300, Glyma.07G246200, Glyma.07G086700, Glyma.01G033500, Glyma.02G180200, Glyma.10G288100, Glyma.18G154900, Glyma.13G014600

Targets with a motif in a conserved element (1553):
Glyma.17G209500, Glyma.20G172500, Glyma.16G029200, Glyma.10G009800, Glyma.08G259500, Glyma.17G120300, Glyma.05G195900, Glyma.08G113200, Glyma.14G102000, Glyma.01G043900, Glyma.18G158400, Glyma.11G065200, Glyma.19G030600, Glyma.03G039700, Glyma.10G065300, Glyma.06G279000, Glyma.19G105300, Glyma.07G067600, Glyma.18G226200, Glyma.13G025300, Glyma.17G112800, Glyma.03G226400, Glyma.02G099500, Glyma.01G053000, Glyma.18G270600,
Glyma.04G246600, Glyma.13G096500, Glyma.01G132900, Glyma.06G226600, Glyma.17G032000, Glyma.17G113500, Glyma.11G078900, Glyma.01G112600, Glyma.11G133800, Glyma.11G019500, Glyma.01G095900, Glyma.09G095400, Glyma.02G215000, Glyma.06G001100, Glyma.08G351100, Glyma.13G117300, Glyma.16G022500, Glyma.03G183400, Glyma.16G204600, Glyma.10G155300, Glyma.U022200, Glyma.01G144200, Glyma.18G218700, Glyma.04G205100, Glyma.07G152300,
Glyma.13G138400, Glyma.13G017100, Glyma.07G043200, Glyma.13G013400, Glyma.19G193800, Glyma.02G236500, Glyma.10G167500, Glyma.U028500, Glyma.15G073600, Glyma.08G073900, Glyma.19G107500, Glyma.11G029200, Glyma.07G133800, Glyma.20G216300, Glyma.13G052100, Glyma.11G134800, Glyma.15G011100, Glyma.15G130700, Glyma.05G098800, Glyma.17G172600, Glyma.19G088100, Glyma.11G023800, Glyma.16G026800, Glyma.17G208100, Glyma.13G121200,
Glyma.20G185900, Glyma.15G265200, Glyma.02G166400, Glyma.08G088700, Glyma.08G337300, Glyma.08G116100, Glyma.10G041500, Glyma.11G221000, Glyma.18G241600, Glyma.13G034000, Glyma.02G171300, Glyma.20G013500, Glyma.02G000500, Glyma.17G235000, Glyma.05G023300, Glyma.05G113900, Glyma.02G296900, Glyma.10G200500, Glyma.03G031800, Glyma.15G022500, Glyma.10G087200, Glyma.17G228800, Glyma.01G138800, Glyma.05G156700, Glyma.01G106000,
Glyma.12G020900, Glyma.07G141300, Glyma.12G105600, Glyma.01G138900, Glyma.13G284000, Glyma.01G093900, Glyma.20G165800, Glyma.09G195800, Glyma.13G258600, Glyma.14G077800, Glyma.19G127400, Glyma.14G161600, Glyma.12G188600, Glyma.15G081200, Glyma.05G155300, Glyma.14G118100, Glyma.13G001000, Glyma.02G118300, Glyma.12G191200, Glyma.01G030300, Glyma.05G211800, Glyma.13G171600, Glyma.18G103200, Glyma.01G112800, Glyma.11G057700,
Glyma.05G191800, Glyma.02G080300, Glyma.04G137300, Glyma.05G106400, Glyma.13G018400, Glyma.05G162400, Glyma.02G215300, Glyma.10G268500, Glyma.12G060200, Glyma.09G189200, Glyma.08G170400, Glyma.10G114200, Glyma.13G320400, Glyma.05G115900, Glyma.14G223800, Glyma.14G173900, Glyma.17G005200, Glyma.10G145200, Glyma.16G130200, Glyma.15G140600, Glyma.09G052400, Glyma.07G107100, Glyma.04G031300, Glyma.07G144900, Glyma.05G210200,
Glyma.08G298800, Glyma.04G023900, Glyma.07G250100, Glyma.13G022200, Glyma.16G023400, Glyma.10G177800, Glyma.10G265600, Glyma.12G122500, Glyma.11G095100, Glyma.10G125700, Glyma.17G094600, Glyma.06G202000, Glyma.11G147200, Glyma.07G135700, Glyma.04G142900, Glyma.03G089800, Glyma.09G153700, Glyma.13G017800, Glyma.05G059200, Glyma.20G027100, Glyma.20G158200, Glyma.13G017700, Glyma.17G203300, Glyma.18G299300, Glyma.02G214500,
Glyma.13G018200, Glyma.13G103000, Glyma.01G177600, Glyma.17G153800, Glyma.07G087000, Glyma.08G248500, Glyma.08G082100, Glyma.13G317400, Glyma.07G003400, Glyma.14G008900, Glyma.10G230800, Glyma.14G138600, Glyma.08G075800, Glyma.11G201900, Glyma.08G322500, Glyma.13G019300, Glyma.13G046600, Glyma.20G124700, Glyma.05G183000, Glyma.09G279900, Glyma.10G163500, Glyma.16G093300, Glyma.13G226000, Glyma.13G214500, Glyma.15G115800,
Glyma.02G062700, Glyma.02G101400, Glyma.03G056900, Glyma.18G276600, Glyma.19G022400, Glyma.10G291000, Glyma.13G019000, Glyma.08G118100, Glyma.02G294400, Glyma.18G005300, Glyma.17G025700, Glyma.09G087700, Glyma.18G202400, Glyma.03G008100, Glyma.09G193400, Glyma.07G044300, Glyma.03G257500, Glyma.14G153200, Glyma.02G305000, Glyma.02G168100, Glyma.04G037500, Glyma.05G228000, Glyma.15G189100, Glyma.17G046700, Glyma.01G130600,
Glyma.06G180400, Glyma.06G137300, Glyma.06G101700, Glyma.14G013400, Glyma.19G223900, Glyma.20G102800, Glyma.16G018400, Glyma.13G350000, Glyma.13G052000, Glyma.18G018500, Glyma.08G235500, Glyma.05G244200, Glyma.16G133900, Glyma.16G170400, Glyma.07G239900, Glyma.10G045000, Glyma.09G168900, Glyma.11G251800, Glyma.08G154300, Glyma.10G071300, Glyma.20G225000, Glyma.03G042000, Glyma.09G156400, Glyma.04G042700, Glyma.11G139000,
Glyma.03G228800, Glyma.20G049900, Glyma.01G224600, Glyma.03G069200, Glyma.15G147600, Glyma.17G008000, Glyma.18G050300, Glyma.17G051100, Glyma.03G199800, Glyma.05G112100, Glyma.04G107500, Glyma.13G058900, Glyma.13G364500, Glyma.09G115400, Glyma.13G234100, Glyma.10G285000, Glyma.08G261100, Glyma.05G212900, Glyma.03G097300, Glyma.05G139600, Glyma.13G218000, Glyma.15G028900, Glyma.09G284300, Glyma.11G074600, Glyma.04G050500,
Glyma.13G019600, Glyma.02G145500, Glyma.20G041700, Glyma.14G203500, Glyma.05G021100, Glyma.17G186700, Glyma.17G254000, Glyma.02G019200, Glyma.05G153800, Glyma.01G093200, Glyma.10G277800, Glyma.08G003500, Glyma.13G157700, Glyma.19G257200, Glyma.16G129100, Glyma.05G008600, Glyma.18G283900, Glyma.02G288000, Glyma.06G105900, Glyma.04G164300, Glyma.15G106200, Glyma.07G208400, Glyma.20G184500, Glyma.13G366400, Glyma.17G129600,
Glyma.05G073400, Glyma.06G001000, Glyma.01G075700, Glyma.12G057200, Glyma.17G063600, Glyma.03G089000, Glyma.U038500, Glyma.03G150300, Glyma.01G105300, Glyma.09G113700, Glyma.07G185600, Glyma.16G192200, Glyma.14G126800, Glyma.19G005000, Glyma.13G015900, Glyma.13G129700, Glyma.08G102400, Glyma.20G226100, Glyma.20G019100, Glyma.03G027400, Glyma.20G150000, Glyma.13G015800, Glyma.14G102800, Glyma.05G176200, Glyma.10G177200,
Glyma.20G196800, Glyma.12G057700, Glyma.20G008800, Glyma.13G018000, Glyma.08G334900, Glyma.10G081500, Glyma.09G004000, Glyma.17G064600, Glyma.15G034300, Glyma.17G091300, Glyma.02G049400, Glyma.08G321000, Glyma.11G109900, Glyma.05G210500, Glyma.20G137600, Glyma.17G110800, Glyma.05G122500, Glyma.09G005500, Glyma.12G143500, Glyma.15G098400, Glyma.15G013100, Glyma.18G299100, Glyma.13G076400, Glyma.15G151600, Glyma.08G220600,
Glyma.03G223000, Glyma.15G252700, Glyma.02G244600, Glyma.05G157500, Glyma.07G177200, Glyma.10G067100, Glyma.09G139500, Glyma.20G180900, Glyma.06G196600, Glyma.20G115000, Glyma.11G086400, Glyma.20G208500, Glyma.07G138700, Glyma.16G010300, Glyma.13G215500, Glyma.05G000400, Glyma.19G072700, Glyma.12G171000, Glyma.15G095600, Glyma.13G147300, Glyma.02G140400, Glyma.05G168700, Glyma.17G170000, Glyma.15G120100, Glyma.11G034400,
Glyma.18G133200, Glyma.14G176600, Glyma.05G210700, Glyma.05G002400, Glyma.08G265700, Glyma.05G020000, Glyma.12G043300, Glyma.13G232400, Glyma.12G011600, Glyma.19G057600, Glyma.13G304200, Glyma.20G122600, Glyma.06G054100, Glyma.06G145500, Glyma.16G067100, Glyma.02G127300, Glyma.04G148500, Glyma.03G210200, Glyma.10G059700, Glyma.11G242400, Glyma.03G245400, Glyma.13G021300, Glyma.07G055900, Glyma.01G155100, Glyma.12G061600,
Glyma.16G101800, Glyma.13G228200, Glyma.03G119000, Glyma.06G028900, Glyma.08G245700, Glyma.13G217800, Glyma.07G268600, Glyma.06G203700, Glyma.18G041900, Glyma.13G012700, Glyma.09G128900, Glyma.09G102500, Glyma.10G110900, Glyma.07G021200, Glyma.18G238200, Glyma.06G150100, Glyma.10G207000, Glyma.20G122500, Glyma.17G065500, Glyma.01G120200, Glyma.02G008200, Glyma.15G250500, Glyma.15G073500, Glyma.13G077800, Glyma.15G246400,
Glyma.05G103900, Glyma.04G127500, Glyma.19G238700, Glyma.13G219300, Glyma.13G110200, Glyma.17G116800, Glyma.16G080200, Glyma.12G136100, Glyma.18G034400, Glyma.02G116100, Glyma.13G016000, Glyma.03G065500, Glyma.20G156300, Glyma.01G077100, Glyma.10G144400, Glyma.09G259000, Glyma.09G244500, Glyma.18G038700, Glyma.07G172600, Glyma.10G058200, Glyma.17G222600, Glyma.17G011200, Glyma.15G267600, Glyma.20G100900, Glyma.15G016200,
Glyma.15G067700, Glyma.17G181800, Glyma.18G032700, Glyma.07G221200, Glyma.03G222200, Glyma.11G230200, Glyma.03G175300, Glyma.20G029900, Glyma.12G200800, Glyma.01G200300, Glyma.13G319000, Glyma.13G160700, Glyma.20G088200, Glyma.17G068700, Glyma.18G119100, Glyma.03G101900, Glyma.14G223900, Glyma.11G126000, Glyma.20G212900, Glyma.19G050300, Glyma.01G044600, Glyma.07G145400, Glyma.06G031600, Glyma.13G170700, Glyma.01G236800,
Glyma.15G164000, Glyma.13G067500, Glyma.13G045200, Glyma.08G094900, Glyma.15G168200, Glyma.13G021600, Glyma.01G058300, Glyma.06G110800, Glyma.19G240800, Glyma.01G191900, Glyma.01G087500, Glyma.18G251500, Glyma.02G160700, Glyma.12G008500, Glyma.13G254000, Glyma.20G136000, Glyma.15G080000, Glyma.08G048000, Glyma.10G011800, Glyma.11G126200, Glyma.09G147000, Glyma.09G267800, Glyma.07G162600, Glyma.08G138800, Glyma.17G248800,
Glyma.07G029700, Glyma.03G185800, Glyma.01G074800, Glyma.10G255500, Glyma.10G006300, Glyma.05G017900, Glyma.13G017000, Glyma.13G052500, Glyma.08G361400, Glyma.10G242100, Glyma.07G212400, Glyma.04G099900, Glyma.03G096800, Glyma.05G225500, Glyma.20G244400, Glyma.01G011700, Glyma.10G272700, Glyma.13G325400, Glyma.08G246400, Glyma.04G236800, Glyma.05G072200, Glyma.02G254400, Glyma.13G243200, Glyma.09G172500, Glyma.11G159300,
Glyma.05G139200, Glyma.02G050100, Glyma.20G185000, Glyma.13G018800, Glyma.10G208900, Glyma.02G096600, Glyma.18G251700, Glyma.06G018700, Glyma.05G031400, Glyma.13G215600, Glyma.03G129600, Glyma.08G145600, Glyma.13G013300, Glyma.15G242600, Glyma.02G255000, Glyma.06G078400, Glyma.04G256300, Glyma.13G280100, Glyma.13G209100, Glyma.08G340200, Glyma.12G183600, Glyma.08G023000, Glyma.01G131900, Glyma.13G021400, Glyma.17G113900,
Glyma.08G255400, Glyma.12G190600, Glyma.12G133100, Glyma.08G317300, Glyma.20G193900, Glyma.07G207600, Glyma.15G095700, Glyma.04G205700, Glyma.04G169400, Glyma.11G218100, Glyma.07G136700, Glyma.18G062500, Glyma.03G161900, Glyma.13G242800, Glyma.18G131400, Glyma.19G001100, Glyma.18G108700, Glyma.13G018600, Glyma.03G253500, Glyma.12G123100, Glyma.02G133400, Glyma.05G145600, Glyma.10G162400, Glyma.15G225600, Glyma.04G054200,
Glyma.15G227200, Glyma.09G124300, Glyma.12G038600, Glyma.14G201900, Glyma.05G108400, Glyma.11G113100, Glyma.08G268600, Glyma.05G054600, Glyma.04G032200, Glyma.07G259700, Glyma.19G034700, Glyma.17G155500, Glyma.10G195000, Glyma.12G073300, Glyma.08G063200, Glyma.20G226400, Glyma.07G024400, Glyma.07G042600, Glyma.01G035300, Glyma.02G074300, Glyma.08G164200, Glyma.12G032200, Glyma.15G111600, Glyma.09G070600, Glyma.09G204200,
Glyma.20G180100, Glyma.17G039000, Glyma.11G214500, Glyma.16G139600, Glyma.18G245100, Glyma.13G360800, Glyma.05G176800, Glyma.14G089000, Glyma.19G018000, Glyma.15G221000, Glyma.09G210100, Glyma.03G017100, Glyma.01G124800, Glyma.20G092300, Glyma.11G140400, Glyma.18G104300, Glyma.06G183200, Glyma.11G155600, Glyma.13G022900, Glyma.03G239900, Glyma.06G238900, Glyma.13G298100, Glyma.05G066600, Glyma.17G038100, Glyma.13G249600,
Glyma.07G112800, Glyma.10G229800, Glyma.11G044500, Glyma.14G082500, Glyma.02G257600, Glyma.20G085200, Glyma.08G018800, Glyma.02G080000, Glyma.06G024100, Glyma.14G015800, Glyma.16G134300, Glyma.09G092500, Glyma.03G018900, Glyma.15G186600, Glyma.02G263700, Glyma.05G051700, Glyma.07G129900, Glyma.03G194000, Glyma.11G011000, Glyma.06G230200, Glyma.13G101400, Glyma.11G148300, Glyma.01G216100, Glyma.10G271500, Glyma.20G044000,
Glyma.03G198000, Glyma.19G122500, Glyma.08G041500, Glyma.04G145900, Glyma.17G162700, Glyma.07G057200, Glyma.10G281800, Glyma.11G094800, Glyma.14G162300, Glyma.13G016800, Glyma.18G005600, Glyma.20G155300, Glyma.10G273800, Glyma.15G170300, Glyma.11G230800, Glyma.13G175000, Glyma.12G135900, Glyma.15G204800, Glyma.18G005000, Glyma.07G235300, Glyma.10G009200, Glyma.10G098800, Glyma.15G077500, Glyma.11G014500, Glyma.06G038400,
Glyma.04G173100, Glyma.10G123900, Glyma.01G063400, Glyma.03G068100, Glyma.14G175900, Glyma.13G274300, Glyma.09G039700, Glyma.03G241400, Glyma.04G052800, Glyma.04G215100, Glyma.U021600, Glyma.11G167300, Glyma.07G201500, Glyma.20G180800, Glyma.12G183000, Glyma.01G213000, Glyma.10G058600, Glyma.15G053200, Glyma.15G163800, Glyma.11G250100, Glyma.18G220100, Glyma.06G121200, Glyma.18G206100, Glyma.13G015300, Glyma.15G026900,
Glyma.06G143000, Glyma.17G089800, Glyma.05G134000, Glyma.12G023800, Glyma.04G097100, Glyma.02G008600, Glyma.13G371400, Glyma.20G102500, Glyma.15G169500, Glyma.18G238300, Glyma.08G270100, Glyma.16G143600, Glyma.10G261600, Glyma.09G153000, Glyma.13G067100, Glyma.06G030200, Glyma.09G030300, Glyma.09G046300, Glyma.14G025000, Glyma.17G235400, Glyma.13G238500, Glyma.06G068700, Glyma.01G014800, Glyma.04G231900, Glyma.01G113900,
Glyma.03G065100, Glyma.15G258300, Glyma.17G074100, Glyma.05G031200, Glyma.03G178200, Glyma.05G072500, Glyma.12G003400, Glyma.05G187300, Glyma.08G156600, Glyma.02G084000, Glyma.13G018500, Glyma.08G033000, Glyma.04G199400, Glyma.02G199500, Glyma.14G210800, Glyma.04G081900, Glyma.15G150300, Glyma.16G209700, Glyma.13G013200, Glyma.13G098400, Glyma.04G018400, Glyma.19G234000, Glyma.15G085500, Glyma.10G184900, Glyma.14G173500,
Glyma.06G029600, Glyma.10G255800, Glyma.20G207700, Glyma.19G137800, Glyma.12G225600, Glyma.18G112500, Glyma.14G205200, Glyma.18G014700, Glyma.13G190300, Glyma.18G014900, Glyma.04G211500, Glyma.13G305600, Glyma.11G096600, Glyma.02G238000, Glyma.17G015400, Glyma.11G012600, Glyma.04G211800, Glyma.02G169100, Glyma.13G195900, Glyma.04G176400, Glyma.19G067500, Glyma.13G047400, Glyma.14G120200, Glyma.11G229700, Glyma.09G090000,
Glyma.02G219400, Glyma.12G207700, Glyma.17G210600, Glyma.02G263600, Glyma.14G108200, Glyma.16G112000, Glyma.02G208400, Glyma.19G007900, Glyma.14G040200, Glyma.12G088000, Glyma.12G190500, Glyma.13G015200, Glyma.13G050300, Glyma.18G248700, Glyma.20G045900, Glyma.01G048700, Glyma.04G104800, Glyma.08G110500, Glyma.13G290500, Glyma.16G086200, Glyma.04G131800, Glyma.07G120200, Glyma.17G049500, Glyma.20G061800, Glyma.04G075500,
Glyma.11G174000, Glyma.10G081900, Glyma.15G251100, Glyma.05G234200, Glyma.08G298700, Glyma.02G244400, Glyma.12G038300, Glyma.13G013600, Glyma.08G127700, Glyma.05G053900, Glyma.03G040000, Glyma.11G079700, Glyma.04G218900, Glyma.19G060600, Glyma.04G029600, Glyma.01G106100, Glyma.16G010900, Glyma.05G158400, Glyma.04G029100, Glyma.04G084700, Glyma.10G014100, Glyma.07G172100, Glyma.13G019200, Glyma.10G254500, Glyma.15G110300,
Glyma.04G164200, Glyma.17G259100, Glyma.16G030400, Glyma.08G168800, Glyma.10G209800, Glyma.14G137400, Glyma.13G083400, Glyma.13G174700, Glyma.10G110200, Glyma.11G118400, Glyma.06G136200, Glyma.03G083000, Glyma.U017500, Glyma.19G112600, Glyma.10G205000, Glyma.02G205700, Glyma.13G370200, Glyma.17G165500, Glyma.17G116000, Glyma.16G181400, Glyma.09G083400, Glyma.05G212300, Glyma.01G139600, Glyma.12G061000, Glyma.20G194300,
Glyma.17G246400, Glyma.17G078300, Glyma.16G011500, Glyma.17G095500, Glyma.07G018000, Glyma.04G120400, Glyma.08G034900, Glyma.16G129800, Glyma.15G225100, Glyma.05G179000, Glyma.13G017900, Glyma.09G231700, Glyma.17G224800, Glyma.12G077900, Glyma.03G200300, Glyma.06G286400, Glyma.16G103300, Glyma.08G258100, Glyma.02G019100, Glyma.06G136300, Glyma.13G311100, Glyma.17G235500, Glyma.03G037700, Glyma.06G189300, Glyma.18G014300,
Glyma.03G065800, Glyma.17G206000, Glyma.02G242400, Glyma.04G031500, Glyma.10G188000, Glyma.01G052800, Glyma.04G053800, Glyma.02G217100, Glyma.18G123900, Glyma.13G014000, Glyma.03G100400, Glyma.19G186000, Glyma.13G020200, Glyma.13G021200, Glyma.11G198600, Glyma.06G109000, Glyma.19G069200, Glyma.02G199700, Glyma.03G246000, Glyma.18G099500, Glyma.06G201500, Glyma.13G298600, Glyma.13G023000, Glyma.03G113900, Glyma.20G199700,
Glyma.08G266100, Glyma.03G021300, Glyma.13G044400, Glyma.19G100900, Glyma.10G165900, Glyma.13G006000, Glyma.05G119800, Glyma.12G117000, Glyma.15G158600, Glyma.14G066600, Glyma.16G112400, Glyma.20G163500, Glyma.05G223500, Glyma.13G016200, Glyma.02G241600, Glyma.05G150200, Glyma.14G046400, Glyma.09G183700, Glyma.15G147000, Glyma.13G014900, Glyma.17G257700, Glyma.16G124100, Glyma.08G055500, Glyma.18G267400, Glyma.16G205100,
Glyma.14G151600, Glyma.13G039100, Glyma.19G111400, Glyma.13G018300, Glyma.08G240100, Glyma.15G222700, Glyma.19G119000, Glyma.03G060700, Glyma.06G224800, Glyma.06G277900, Glyma.19G024500, Glyma.18G160300, Glyma.13G089800, Glyma.20G212300, Glyma.07G206300, Glyma.09G083900, Glyma.01G090100, Glyma.10G028200, Glyma.20G188000, Glyma.07G018300, Glyma.13G206700, Glyma.03G135700, Glyma.07G025500, Glyma.19G096100, Glyma.13G259700,
Glyma.12G225400, Glyma.05G171400, Glyma.13G020600, Glyma.17G012200, Glyma.09G154100, Glyma.07G145200, Glyma.03G067400, Glyma.14G127200, Glyma.02G271300, Glyma.11G128300, Glyma.17G072300, Glyma.09G122600, Glyma.13G023100, Glyma.19G032200, Glyma.20G092900, Glyma.06G049000, Glyma.18G031300, Glyma.20G097500, Glyma.09G043400, Glyma.06G117700, Glyma.13G234200, Glyma.03G051200, Glyma.11G050200, Glyma.02G160300, Glyma.18G051500,
Glyma.05G229900, Glyma.19G039000, Glyma.09G028400, Glyma.05G196200, Glyma.01G103300, Glyma.12G032700, Glyma.10G174100, Glyma.16G027000, Glyma.08G193700, Glyma.03G159400, Glyma.15G080300, Glyma.02G215800, Glyma.06G102200, Glyma.04G090000, Glyma.10G213600, Glyma.16G041500, Glyma.08G334300, Glyma.13G207100, Glyma.17G162000, Glyma.18G300300, Glyma.04G107600, Glyma.13G282000, Glyma.02G004600, Glyma.17G079500, Glyma.09G011300,
Glyma.13G108300, Glyma.05G107400, Glyma.01G104100, Glyma.06G258800, Glyma.14G088800, Glyma.16G204200, Glyma.13G313200, Glyma.01G172500, Glyma.04G046200, Glyma.13G017600, Glyma.13G019700, Glyma.09G080500, Glyma.16G091300, Glyma.02G197100, Glyma.10G245500, Glyma.16G186900, Glyma.01G033600, Glyma.16G000100, Glyma.02G107100, Glyma.13G022800, Glyma.17G002800, Glyma.13G135900, Glyma.18G215500, Glyma.13G086200, Glyma.13G266700,
Glyma.02G011200, Glyma.12G077800, Glyma.05G004500, Glyma.19G111900, Glyma.18G020900, Glyma.10G187100, Glyma.20G129200, Glyma.14G028300, Glyma.02G165000, Glyma.13G012300, Glyma.02G150900, Glyma.20G186900, Glyma.02G065700, Glyma.11G184600, Glyma.01G053900, Glyma.19G145400, Glyma.14G118500, Glyma.06G101500, Glyma.11G169600, Glyma.06G057800, Glyma.13G239300, Glyma.19G033300, Glyma.07G022900, Glyma.11G006400, Glyma.10G031100,
Glyma.06G026900, Glyma.20G116200, Glyma.01G075200, Glyma.14G051200, Glyma.07G272900, Glyma.17G074200, Glyma.09G016600, Glyma.02G103500, Glyma.13G014100, Glyma.14G036300, Glyma.04G184700, Glyma.07G156900, Glyma.13G236200, Glyma.02G136900, Glyma.15G254400, Glyma.18G241700, Glyma.09G283900, Glyma.17G026700, Glyma.13G103100, Glyma.04G166500, Glyma.13G275800, Glyma.20G125100, Glyma.15G077000, Glyma.10G236300, Glyma.16G210700,
Glyma.10G138600, Glyma.13G152100, Glyma.05G118500, Glyma.20G036700, Glyma.08G006200, Glyma.17G057100, Glyma.12G213600, Glyma.18G207300, Glyma.13G072500, Glyma.13G014400, Glyma.04G227700, Glyma.08G258700, Glyma.12G056700, Glyma.14G142000, Glyma.17G056000, Glyma.11G086900, Glyma.07G266300, Glyma.04G199800, Glyma.12G072800, Glyma.U037700, Glyma.15G017700, Glyma.16G204500, Glyma.07G231700, Glyma.20G072200, Glyma.06G123900,
Glyma.08G280400, Glyma.04G222400, Glyma.18G147500, Glyma.17G147100, Glyma.18G244900, Glyma.14G062000, Glyma.20G165100, Glyma.17G223700, Glyma.09G065500, Glyma.06G228700, Glyma.18G212100, Glyma.08G191800, Glyma.09G152500, Glyma.14G129100, Glyma.13G132600, Glyma.12G004700, Glyma.09G250900, Glyma.02G164200, Glyma.17G012000, Glyma.07G084500, Glyma.15G025500, Glyma.12G115700, Glyma.08G127300, Glyma.02G178000, Glyma.03G156400,
Glyma.16G050300, Glyma.15G191800, Glyma.06G137200, Glyma.13G275200, Glyma.03G070800, Glyma.08G162500, Glyma.17G156400, Glyma.08G242700, Glyma.07G018500, Glyma.09G134700, Glyma.13G159700, Glyma.20G006000, Glyma.03G137600, Glyma.08G260400, Glyma.02G306500, Glyma.08G008500, Glyma.03G220100, Glyma.19G095400, Glyma.03G107000, Glyma.19G127800, Glyma.10G053100, Glyma.07G068900, Glyma.08G132800, Glyma.07G070700, Glyma.16G201500,
Glyma.07G110100, Glyma.13G011900, Glyma.09G212000, Glyma.19G027900, Glyma.11G136600, Glyma.02G152000, Glyma.07G271100, Glyma.10G193600, Glyma.10G125500, Glyma.10G076600, Glyma.13G166200, Glyma.01G047300, Glyma.15G221300, Glyma.09G233400, Glyma.07G258100, Glyma.20G115100, Glyma.13G078300, Glyma.11G172800, Glyma.20G062800, Glyma.06G014000, Glyma.15G263300, Glyma.13G019100, Glyma.20G029600, Glyma.07G156500, Glyma.02G195900,
Glyma.20G097300, Glyma.15G256500, Glyma.20G064500, Glyma.10G204600, Glyma.19G182300, Glyma.14G084500, Glyma.09G167900, Glyma.13G236000, Glyma.07G241900, Glyma.01G135300, Glyma.13G104000, Glyma.01G165600, Glyma.17G098900, Glyma.19G065100, Glyma.06G034300, Glyma.19G095100, Glyma.16G103900, Glyma.10G242900, Glyma.12G074300, Glyma.17G101700, Glyma.01G022500, Glyma.11G069800, Glyma.06G128500, Glyma.06G043000, Glyma.03G005900,
Glyma.18G290200, Glyma.06G054500, Glyma.06G144600, Glyma.09G094800, Glyma.03G131900, Glyma.09G063200, Glyma.03G222100, Glyma.14G214500, Glyma.13G018900, Glyma.04G070800, Glyma.14G175500, Glyma.07G040000, Glyma.08G312400, Glyma.11G242200, Glyma.03G019100, Glyma.04G033900, Glyma.17G095900, Glyma.01G215300, Glyma.06G113000, Glyma.05G193300, Glyma.05G189500, Glyma.07G023000, Glyma.09G009300, Glyma.02G305800, Glyma.18G015500,
Glyma.06G217800, Glyma.11G182600, Glyma.15G113700, Glyma.13G203100, Glyma.17G198000, Glyma.13G017200, Glyma.17G027400, Glyma.15G244700, Glyma.13G022400, Glyma.01G241400, Glyma.04G085800, Glyma.13G236500, Glyma.14G090500, Glyma.10G002700, Glyma.03G213700, Glyma.11G213200, Glyma.19G092000, Glyma.18G166900, Glyma.01G088900, Glyma.09G041500, Glyma.06G301700, Glyma.01G228700, Glyma.12G174000, Glyma.08G170300, Glyma.04G131500,
Glyma.02G123800, Glyma.08G108200, Glyma.03G227000, Glyma.02G060400, Glyma.17G232400, Glyma.19G220200, Glyma.02G118100, Glyma.19G188700, Glyma.07G038200, Glyma.15G225400, Glyma.19G077600, Glyma.20G129500, Glyma.12G069800, Glyma.17G242500, Glyma.02G235500, Glyma.03G203500, Glyma.09G000700, Glyma.13G283300, Glyma.13G237600, Glyma.06G077800, Glyma.17G073100, Glyma.20G117200, Glyma.12G227700, Glyma.05G227500, Glyma.08G366600,
Glyma.14G015900, Glyma.09G217900, Glyma.11G056700, Glyma.02G081300, Glyma.06G146500, Glyma.01G063900, Glyma.02G005300, Glyma.08G196400, Glyma.12G098500, Glyma.07G174000, Glyma.04G120900, Glyma.16G098700, Glyma.18G117900, Glyma.16G026200, Glyma.19G103900, Glyma.07G215300, Glyma.11G249200, Glyma.05G079200, Glyma.10G214700, Glyma.09G127100, Glyma.03G009200, Glyma.10G246700, Glyma.08G347000, Glyma.17G063000, Glyma.11G018400,
Glyma.14G126400, Glyma.20G132700, Glyma.18G073900, Glyma.08G118300, Glyma.18G189100, Glyma.02G009100, Glyma.11G158800, Glyma.19G044500, Glyma.13G205000, Glyma.19G082700, Glyma.05G119500, Glyma.16G072100, Glyma.12G049700, Glyma.13G351700, Glyma.17G169000, Glyma.15G120700, Glyma.10G170800, Glyma.07G229700, Glyma.11G028900, Glyma.04G115300, Glyma.09G101000, Glyma.12G005200, Glyma.02G215400, Glyma.08G286100, Glyma.11G133900,
Glyma.05G191300, Glyma.12G085500, Glyma.16G098400, Glyma.20G121800, Glyma.08G021800, Glyma.17G012800, Glyma.04G256100, Glyma.15G180400, Glyma.17G131700, Glyma.05G037300, Glyma.03G008300, Glyma.01G151700, Glyma.10G181300, Glyma.01G018600, Glyma.02G233600, Glyma.11G107100, Glyma.15G230200, Glyma.04G195500, Glyma.08G287900, Glyma.14G192500, Glyma.13G015100, Glyma.08G308000, Glyma.11G132100, Glyma.15G229300, Glyma.09G179100,
Glyma.14G133500, Glyma.19G158700, Glyma.15G068700, Glyma.08G140900, Glyma.12G070900, Glyma.04G029700, Glyma.12G187900, Glyma.13G014300, Glyma.17G247600, Glyma.03G059200, Glyma.07G089000, Glyma.03G077900, Glyma.02G103900, Glyma.12G163400, Glyma.02G157500, Glyma.09G042600, Glyma.11G070700, Glyma.12G058000, Glyma.01G019300, Glyma.17G058300, Glyma.02G264300, Glyma.03G054700, Glyma.04G105900, Glyma.06G226500, Glyma.05G111400,
Glyma.13G014800, Glyma.13G016600, Glyma.02G011300, Glyma.04G203800, Glyma.08G273300, Glyma.03G189600, Glyma.17G240400, Glyma.19G105100, Glyma.16G102200, Glyma.04G242200, Glyma.03G250800, Glyma.05G175600, Glyma.02G202600, Glyma.02G203800, Glyma.08G358300, Glyma.02G148100, Glyma.13G016500, Glyma.19G045200, Glyma.18G282800, Glyma.01G010400, Glyma.12G078300, Glyma.11G132600, Glyma.10G095800, Glyma.04G206800, Glyma.06G174600,
Glyma.06G093600, Glyma.08G276500, Glyma.09G075000, Glyma.18G109600, Glyma.08G269300, Glyma.15G154800, Glyma.10G182300, Glyma.09G057400, Glyma.03G120800, Glyma.04G036700, Glyma.02G007900, Glyma.13G237000, Glyma.17G158600, Glyma.13G301400, Glyma.01G150300, Glyma.13G017400, Glyma.12G123900, Glyma.16G207100, Glyma.12G089900, Glyma.19G081800, Glyma.08G124800, Glyma.20G124000, Glyma.03G146900, Glyma.03G018800, Glyma.04G232900,
Glyma.09G168800, Glyma.13G016900, Glyma.10G140800, Glyma.08G291000, Glyma.13G092400, Glyma.15G144900, Glyma.17G077200, Glyma.05G103300, Glyma.11G124700, Glyma.20G026200, Glyma.09G207500, Glyma.U038400, Glyma.06G283900, Glyma.13G019800, Glyma.17G211700, Glyma.18G081100, Glyma.13G047100, Glyma.16G070000, Glyma.02G166600, Glyma.10G090400, Glyma.13G059000, Glyma.07G202400, Glyma.09G176300, Glyma.19G004000, Glyma.06G047900,
Glyma.17G166800, Glyma.14G153800, Glyma.02G131200, Glyma.05G042700, Glyma.13G371500, Glyma.12G196600, Glyma.13G013800, Glyma.15G020300, Glyma.15G226200, Glyma.01G133200, Glyma.10G173700, Glyma.02G286500, Glyma.14G028000, Glyma.09G152900, Glyma.13G060200, Glyma.06G043800, Glyma.17G231500, Glyma.05G109000, Glyma.14G200100, Glyma.13G210900, Glyma.06G289800, Glyma.07G198300, Glyma.19G038400, Glyma.04G254400, Glyma.15G001100,
Glyma.02G189700, Glyma.02G250200, Glyma.13G017500, Glyma.17G125500, Glyma.10G095100, Glyma.10G041100, Glyma.10G082000, Glyma.12G167200, Glyma.15G169600, Glyma.02G122300, Glyma.06G104700, Glyma.20G211000, Glyma.04G109600, Glyma.13G020500, Glyma.04G208300, Glyma.03G020700, Glyma.10G296600, Glyma.11G080500, Glyma.19G049900, Glyma.10G098600, Glyma.13G067700, Glyma.03G142500, Glyma.14G183600, Glyma.03G022400, Glyma.11G238300,
Glyma.07G216300, Glyma.13G188000, Glyma.16G013600, Glyma.11G069700, Glyma.10G147400, Glyma.13G171700, Glyma.14G142900, Glyma.06G065300, Glyma.13G076100, Glyma.20G180700, Glyma.11G255100, Glyma.19G061000, Glyma.02G307300, Glyma.13G020700, Glyma.08G329600, Glyma.13G157100, Glyma.14G221700, Glyma.17G059800, Glyma.17G207200, Glyma.13G023400, Glyma.03G087300, Glyma.15G154700, Glyma.16G204700, Glyma.02G206100, Glyma.01G070200,
Glyma.04G108500, Glyma.07G215100, Glyma.09G284500, Glyma.13G277800, Glyma.13G218700, Glyma.19G189000, Glyma.06G214700, Glyma.10G074200, Glyma.07G105300, Glyma.09G225400, Glyma.07G108900, Glyma.10G243700, Glyma.20G008600, Glyma.09G188900, Glyma.15G087000, Glyma.16G218400, Glyma.02G263400, Glyma.13G023500, Glyma.10G098500, Glyma.08G232500, Glyma.17G176400, Glyma.15G207800, Glyma.07G224300, Glyma.09G073000, Glyma.02G301400,
Glyma.07G230500, Glyma.07G271600, Glyma.05G095900
